DNA replication in Corynebacterium heidelbergense

Class: Genetic information processing. Proteins placed by automatic annotation (unreviewed entries).

Member: ribonucleoside-diphosphate reductase (EC 1.17.4.1). Genes: DLJ54_09835 (A0A364V3G0), nrdF (DLJ54_07525, A0A364V4N8)
  a 2'-deoxyribonucleoside 5'-diphosphate + [thioredoxin]-disulfide + H2O = a ribonucleoside 5'-diphosphate + [thioredoxin]-dithiol [RHEA:23252]
